Thiamine diphosphate biosynthesis in Pseudoduganella lutea

Class: Cofactor biosynthesis. Proteins placed by automatic annotation (unreviewed entries).

Sub-pathway: thiamine phosphate from 4-amino-2-methyl-5-diphosphomethylpyrimidine and 4-methyl-5-(2-phosphoethyl)-thiazole
Step 1 of 1: thiamine phosphate synthase (EC 2.5.1.3). Genes: thiE (EWM63_08635, A0A4P6KV88)
  2-(2-carboxy-4-methylthiazol-5-yl)ethyl phosphate + 4-amino-2-methyl-5-(diphosphooxymethyl)pyrimidine + 2 H(+) = thiamine phosphate + CO2 + diphosphate [RHEA:47848]
  2-[(2R,5Z)-2-carboxy-4-methylthiazol-5(2H)-ylidene]ethyl phosphate + 4-amino-2-methyl-5-(diphosphooxymethyl)pyrimidine + 2 H(+) = thiamine phosphate + CO2 + diphosphate [RHEA:47844]
  4-methyl-5-(2-phosphooxyethyl)-thiazole + 4-amino-2-methyl-5-(diphosphooxymethyl)pyrimidine + H(+) = thiamine phosphate + diphosphate [RHEA:22328]

Sub-pathway: thiamine diphosphate from thiamine phosphate
Step 1 of 1: thiamine-phosphate kinase (EC 2.7.4.16). Genes: thiL (EWM63_16020, A0A4P6KYM9)
  thiamine phosphate + ATP = thiamine diphosphate + ADP [RHEA:15913]

Not placed at a step:
Member: phosphomethylpyrimidine synthase (EC 4.1.99.17). Genes: thiC (EWM63_08655, A0A4P6KWE4)
  5-amino-1-(5-phospho-beta-D-ribosyl)imidazole + S-adenosyl-L-methionine = 4-amino-2-methyl-5-(phosphooxymethyl)pyrimidine + CO + 5'-deoxyadenosine + formate + L-methionine + 3 H(+) [RHEA:24840]
Member: thiazole synthase (EC 2.8.1.10). Genes: thiG (EWM63_08645, A0A4V0Z3D2)
  [ThiS sulfur-carrier protein]-C-terminal-Gly-aminoethanethioate + 2-iminoacetate + 1-deoxy-D-xylulose 5-phosphate = [ThiS sulfur-carrier protein]-C-terminal Gly-Gly + 2-[(2R,5Z)-2-carboxy-4-methylthiazol-5(2H)-ylidene]ethyl phosphate + 2 H2O + H(+) [RHEA:26297]
Other members. Genes: EWM63_08640 (A0A4P6KWY8), EWM63_16990 (A0A4P6KZV8)
